NADH dehydrogenase in Ferriphaselus amnicola OYT1

Genome GCF_000974685.2 (Betaproteobacteria); 14 of 15 orthologous groups present.

- NuoB, NADH:ubiquinone oxidoreductase 20 kD subunit (chain B) or related Fe-S oxidoreductase (COG0377; EC 7.1.1.2): OYT1_RS09630 (WP_062626155.1, 158 aa)
- NuoD, NADH:ubiquinone oxidoreductase 49 kD subunit (chain D) (COG0649; EC 7.1.1.2): OYT1_RS09620 (WP_062626153.1, 417 aa)
- NuoK, NADH:ubiquinone oxidoreductase subunit 11 or 4L (chain K) (COG0713; EC 7.1.1.2): OYT1_RS09585 (WP_062626146.1, 101 aa)
- NuoA, NADH:ubiquinone oxidoreductase subunit 3 (chain A) (COG0838; EC 7.1.1.2): OYT1_RS09635 (WP_062626156.1, 118 aa)
- NuoJ, NADH:ubiquinone oxidoreductase subunit 6 (chain J) (COG0839; EC 7.1.1.2): OYT1_RS09590 (WP_062626147.1, 204 aa)
- NuoC, NADH:ubiquinone oxidoreductase 27 kD subunit (chain C) (COG0852; EC 7.1.1.2): OYT1_RS09625 (WP_062626154.1, 198 aa)
- NuoH, NADH:ubiquinone oxidoreductase subunit 1 (chain H) (COG1005; EC 7.1.1.2): OYT1_RS09600 (WP_062626149.1, 338 aa)
- NuoN, NADH:ubiquinone oxidoreductase subunit 2 (chain N) (COG1007; EC 7.1.1.2): OYT1_RS09570 (WP_062626143.1, 483 aa)
- NuoM, NADH:ubiquinone oxidoreductase subunit 4 (chain M) (COG1008; EC 7.1.1.2): OYT1_RS09575 (WP_062626144.1, 494 aa)
- NuoL, Membrane H+-translocase/NADH:ubiquinone oxidoreductase subunit 5 (chain L)/Multisubunit Na+/H+ antiporter, MnhA subunit (COG1009; EC 7.1.1.2): OYT1_RS09580 (WP_062626145.1, 699 aa)
- NuoG, NADH dehydrogenase/NADH:ubiquinone oxidoreductase 75 kD subunit (chain G) (COG1034; EC 7.1.1.2): OYT1_RS09605 (WP_062626150.1, 780 aa)
- NuoI, Formate hydrogenlyase subunit 6/NADH:ubiquinone oxidoreductase 23 kD subunit (chain I) (COG1143; EC 7.1.1.2): OYT1_RS02890 (WP_062625423.1, 84 aa), OYT1_RS09595 (WP_062626148.1, 160 aa)
- NuoF, NADH:ubiquinone oxidoreductase, NADH-binding 51 kD subunit (chain F) (COG1894; EC 7.1.1.2): OYT1_RS09610 (WP_062626151.1, 421 aa)
- NuoE, NADH:ubiquinone oxidoreductase 24 kD subunit (chain E) (COG1905; EC 7.1.1.2): OYT1_RS09615 (WP_084611940.1, 157 aa)
Not found in this genome: NDUFA12 (COG3761)
